Protoheme biosynthesis in Brenneria goodwinii

Class: Porphyrin-containing compound metabolism. Proteins placed by automatic annotation (unreviewed entries).

Sub-pathway: protoheme from protoporphyrin-IX
Step 1 of 1: protoporphyrin ferrochelatase (EC 4.98.1.1); coproporphyrin ferrochelatase (EC 4.99.1.9). Genes: hemH (BN1221_00272c, A0A0G4JPP8)
  heme b + 2 H(+) = protoporphyrin IX + Fe(2+) [RHEA:22584]
  Fe-coproporphyrin III + 2 H(+) = coproporphyrin III + Fe(2+) [RHEA:49572]

Not placed at a step:
Other members. Genes: BN1221_01912c (A0A0G4JUA0)
